Coenzyme metabolism > tetrahydrofolate metabolism > dihydrofolate synthetase
Oryza alta, MapMan bin assignment (PLAZA 5.0)

Identifier: 7.5.4
Parent bin: Coenzyme metabolism > tetrahydrofolate metabolism

Genes assigned to this bin (2):
- GWHGAZTO067769
- GWHGAZTO015968
